Pathway: Hedgehog signaling pathway - fly - Culex pipiens pallens (northern house mosquito)
KEGG pathway cpii04341
Organism: Culex pipiens pallens (northern house mosquito) (Eukaryotes > Animals > Insects > Diptera)
The steps and any description are KEGG's general ones. This genome's genes are matched to them by orthology.
Class: Environmental Information Processing > Signal transduction

Hedgehog (Hh) signaling plays essential roles in embryonic development and adult tissue homeostasis. It is first elucidated by genetic studies in Drosophila and the core of the Hh signaling pathway is conserved in evolution. The Hh signaling components include an important complex composed of Cos2, Fu, SuFu and Ci. In the absence of Hh, Ptc inhibits Smo and the complex promotes the formation of the Ci's repressor form CiR. In the presentation of Hh, binding Hh to Ptc relieves Smo repression, which results in Ci's activation and then the increased transcription of Hh target genes in the nucleus.

Interactions and regulation (reference wiring, genes placed by orthology)
  Key: -> activation, -| inhibition, => induced expression, =| repressed expression, --- binding, -+- dissociation, ..> indirect effect, -/- lost interaction, ... state change.
  ptc -| smo
  hh --- 120418708 [BOI]
  hh -> ptc (binding/association)
  120418708 [BOI] --- ptc
  Su(fu) --- ci
  cos --- ci; fu; Pka-C1/120421152 [PKA]; gish/dco/120420228 [CSNK1A]; sgg
  sgg -> ci (phosphorylation)
  gish/dco/120420228 [CSNK1A] -> ci (phosphorylation)
  Pka-C1/120421152 [PKA] -> ci (phosphorylation)
  Smurf -> ptc
  fu -| Su(fu)
  fu -> cos; ci (phosphorylation)
  Su(fu) -| ci
  cos --- smo
  gish/dco/120420228 [CSNK1A] -> smo (phosphorylation)
  Pka-C1/120421152 [PKA] -> smo (phosphorylation)
  Gprk2 -> smo (phosphorylation)
  The complex of slmb + Cul2/Cul1 + 120424550 [SKP1] group (120424550 [SKP1], 120417779 [SKP1], 120428698 [SKP1], 120422322 [SKP1]) + Roc1a ubiquitinates ci
  ci =| rdx group (rdx, 120424187 [SPOP], 120424191 [SPOP], 120424192 [SPOP], 120426307 [SPOP], 120417662 [SPOP], 120426412 [SPOP], 120426426 [SPOP], 120419187 [SPOP], 120419967 [SPOP], 120429216 [SPOP], 120420454 [SPOP], 120420469 [SPOP], 120420865 [SPOP], 120430858 [SPOP], 120412570 [SPOP], 120412595 [SPOP], 120412600 [SPOP], 120412613 [SPOP], 120412617 [SPOP], 120421470 [SPOP], 120432233 [SPOP], 120413286 [SPOP], 120422050 [SPOP], 120422051 [SPOP], 120422086 [SPOP], 120414051 [SPOP]); ptc; dpp; 120430008 [EN]
  The complex of Cul3 + rdx group ubiquitinates ci
  ci => rdx group; ptc; dpp; 120430008 [EN]

Genes
  ptc (120431028): protein patched [K06225]
  smo (120420606): protein smoothened [K06226]
  cos (120424399): kinesin-like protein costa [K06227]
  fu (120417096): serine/threonine-protein kinase fused [K06228; EC 2.7.11.1]
  120421152: cAMP-dependent protein kinase catalytic subunit beta isoform X1 [K04345; EC 2.7.11.11]
  Pka-C1 (120430429): cAMP-dependent protein kinase catalytic subunit 1 [K04345; EC 2.7.11.11]
  120420228: casein kinase I-like [K08957; EC 2.7.11.1]
  gish (120431627): casein kinase I isoform X1 [K08958; EC 2.7.11.1]
  dco (120426886): casein kinase I [K08960; EC 2.7.11.1]
  sgg (120415202): glycogen synthase kinase-3 beta isoform X1 [K03083; EC 2.7.11.26]
  ci (120415617): transcriptional activator cubitus interruptus [K16799]
  Su(fu) (120432405): suppressor of fused homolog [K06229]
  slmb (120432353): beta-TrCP isoform X1 [K03362]
  Cul2 (120431003): cullin-2 [K03347]
  Cul1 (120431194): cullin-1 isoform X1 [K03347]
  120424550: S-phase kinase-associated protein 1-like [K03094]
  120417779: S-phase kinase-associated protein 1-like [K03094]
  120428698: S-phase kinase-associated protein 1-like [K03094]
  120422322: S-phase kinase-associated protein 1-like [K03094]
  Roc1a (120417029): RING-box protein 1A [K03868; EC 2.3.2.32]
  120424187: speckle-type POZ protein-like A [K10523]
  120424191: speckle-type POZ protein-like A [K10523]
  120424192: speckle-type POZ protein B-like [K10523]
  rdx (120426255): protein roadkill isoform X1 [K10523]
  120426307: speckle-type POZ protein-like [K10523]
  120417662: speckle-type POZ protein-like A [K10523]
  120426412: speckle-type POZ protein-like [K10523]
  120426426: speckle-type POZ protein-like [K10523]
  120419187: speckle-type POZ protein-like isoform X1 [K10523]
  120419967: speckle-type POZ protein-like [K10523]
  120429216: speckle-type POZ protein-like [K10523]
  120420454: speckle-type POZ protein-like B [K10523]
  120420469: speckle-type POZ protein-like A [K10523]
  120420865: speckle-type POZ protein-like B isoform X1 [K10523]
  120430858: speckle-type POZ protein-like [K10523]
  120412570: speckle-type POZ protein B-like [K10523]
  120412595: protein roadkill-like [K10523]
  120412600: speckle-type POZ protein-like [K10523]
  120412613: speckle-type POZ protein B-like [K10523]
  120412617: speckle-type POZ protein-like A isoform X1 [K10523]
  120421470: speckle-type POZ protein B-like [K10523]
  120432233: speckle-type POZ protein-like [K10523]
  120413286: speckle-type POZ protein-like [K10523]
  120422050: speckle-type POZ protein-like [K10523]
  120422051: speckle-type POZ protein-like [K10523]
  120422086: speckle-type POZ protein-like [K10523]
  120414051: speckle-type POZ protein-like [K10523]
  dpp (120420590): protein decapentaplegic isoform X1 [K04662]
  120430008: segmentation polarity homeobox protein engrailed-like [K09319]
  hh (120428999): protein hedgehog [K06224]
  rasp (120413788): protein-cysteine N-palmitoyltransferase Rasp [K24678; EC 2.3.1.-]
  disp (120422554): protein dispatched [K24680]
  120418708: interference hedgehog-like isoform X1 [K20245]
  Smurf (120414865): E3 ubiquitin-protein ligase SMURF2 [K04678; EC 2.3.2.26]
  Gprk2 (120425983): G protein-coupled receptor kinase 2 [K08291; EC 2.7.11.16]
  Cul3 (120416070): cullin-3 [K03869]
